Organism: Oryza sativa Kitaake
Source: MapMan bin assignment (PLAZA 5.0)

Genes assigned to this bin (2):
- OsKitaake07g190200
- OsKitaake07g274600

MapMan bin: RNA biosynthesis > transcriptional regulation > B3  transcription factor superfamily > transcription factor (LAV-VAL)
Identifier: 15.5.5.4
Parent bin: RNA biosynthesis > transcriptional regulation > B3  transcription factor superfamily
